Organism: Desulfovibrio psychrotolerans. Proteins placed by automatic annotation (unreviewed entries).

Sub-pathway: alpha-ribazole from 5,6-dimethylbenzimidazole
Step 1 of 2: nicotinate-nucleotide--dimethylbenzimidazole phosphoribosyltransferase (EC 2.4.2.21). Genes: cobT (DSM19430T_11850, A0A7J0BTJ7)
  5,6-dimethylbenzimidazole + nicotinate beta-D-ribonucleotide = alpha-ribazole 5'-phosphate + nicotinate + H(+) [RHEA:11196]

Pathway: alpha-ribazole biosynthesis (nucleoside biosynthesis) in Desulfovibrio psychrotolerans.
